One subsystem of EMBL GEMs Olivibacter sitiensis DSM 17696, a genome-scale metabolic model of Olivibacter sitiensis DSM 17696: 5 reactions and 4 genes.
The model file names no subsystems; reactions are grouped by the subsystem or pathway that their identifiers have in BiGG, VMH, KEGG or MetaCyc, so a group may be only a fragment of its pathway.

- DCMP + H+ + H2O <=> DUMP + Ammonium in the cytosol. DCMP deaminase (EC 3.5.4.12), encoded by WP_028298756.1.
- CTP + H+ + H2O => Ammonium + UTP in the cytosol. DCTP deaminase (EC 3.5.4.13), encoded by WP_028295268.1.
- Cytidine + ITP => CMP + H+ + IDP in the cytosol. ITP:cytidine 5'-phosphotransferase (EC 2.7.1.48), encoded by WP_028295592.1.
- H+ + IDP + Phosphoenolpyruvate => ITP + Pyruvate in the cytosol. Pyruvate kinase(5) (EC 2.7.1.40), encoded by WP_028296417.1.
- ITP + Uridine => H+ + IDP + UMP in the cytosol. Uridine kinase (ITP:Uridine) (EC 2.7.1.48), encoded by WP_028295592.1.

Genes: WP_028298756.1, WP_028295268.1, WP_028295592.1, WP_028296417.1

Subsystem: Pyrimidine metabolism